Organism: Micromonospora inaquosa. Proteins placed by automatic annotation (unreviewed entries).

Sub-pathway: L-glutamate 5-semialdehyde from L-glutamate
Step 1 of 2: glutamate 5-kinase (EC 2.7.2.11). Genes: proB (DLJ59_12815, A0A3N9XA62)
  L-glutamate + ATP = L-glutamyl 5-phosphate + ADP [RHEA:14877]
Step 2 of 2: glutamate-5-semialdehyde dehydrogenase (EC 1.2.1.41). Genes: proA (DLJ59_12810, A0A3N9WR69)
  L-glutamate 5-semialdehyde + phosphate + NADP(+) = L-glutamyl 5-phosphate + NADPH + H(+) [RHEA:19541]

Sub-pathway: L-proline from L-glutamate 5-semialdehyde
Step 1 of 1: pyrroline-5-carboxylate reductase (EC 1.5.1.2). Genes: proC (DLJ59_25945, A0A3N9WDP2)
  L-proline + NADP(+) = (S)-1-pyrroline-5-carboxylate + NADPH + 2 H(+) [RHEA:14109]
  L-proline + NAD(+) = (S)-1-pyrroline-5-carboxylate + NADH + 2 H(+) [RHEA:14105]

Not placed at a step:
Other members. Genes: rocD (DLJ59_00600, A0A3N9XAE0)

Pathway: L-proline biosynthesis (amino-acid biosynthesis) in Micromonospora inaquosa.
